L-lysine degradation via saccharopine pathway in Stemphylium lycopersici

Class: Amino-acid degradation. Proteins placed by automatic annotation (unreviewed entries).

Other members. Genes: DDE83_002400 (A0A364NAD4)
